DTDP-L-rhamnose biosynthesis in Thalassotalea agarivorans

Class: Carbohydrate biosynthesis. Proteins placed by automatic annotation (unreviewed entries).

Member: dTDP-4-dehydrorhamnose 3,5-epimerase (EC 5.1.3.13). Genes: SAMN05660429_00240 (A0A1H9YIQ8)
  dTDP-4-dehydro-6-deoxy-alpha-D-glucose = dTDP-4-dehydro-beta-L-rhamnose [RHEA:16969]
Member: dTDP-4-dehydrorhamnose reductase (EC 1.1.1.133). Genes: SAMN05660429_00241 (A0A1H9YIQ6)
  dTDP-beta-L-rhamnose + NADP(+) = dTDP-4-dehydro-beta-L-rhamnose + NADPH + H(+) [RHEA:21796]
